# Cell wall organisation > lignin > monolignol glycosylation and deglycosylation > coniferin beta-glucosidase

Organism: Oryza sativa ssp. japonica
Source: MapMan bin assignment (PLAZA 5.0)

Genes assigned to this bin (2):
- LOC4336388 (probable inactive beta-glucosidase 14)
- LOC4336391 (beta-glucosidase 18-like)

Identifier: 21.6.3.2
Parent bin: Cell wall organisation > lignin > monolignol glycosylation and deglycosylation
